Organism: Enterococcus canintestini. Proteins placed by automatic annotation (unreviewed entries).

Sub-pathway: UDP from UMP (UMPK route)
Step 1 of 1: UMP kinase (EC 2.7.4.22). Genes: pyrH (AKL21_08520, A0A1L8R5L4)
  UMP + ATP = UDP + ADP [RHEA:24400]

Sub-pathway: CTP from UDP
Step 2 of 2: CTP synthase (glutamine hydrolyzing) (EC 6.3.4.2). Genes: pyrG (AKL21_12170, A0A1L8R9Y5)
  UTP + L-glutamine + ATP + H2O = CTP + L-glutamate + ADP + phosphate + 2 H(+) [RHEA:26426]
  UTP + NH4(+) + ATP = CTP + ADP + phosphate + 2 H(+) [RHEA:16597]
  L-glutamine + H2O = L-glutamate + NH4(+) [RHEA:15889]

Pathway: CTP biosynthesis via de novo pathway (pyrimidine metabolism) in Enterococcus canintestini.
